UDP-sugars interconversion

Organism: Rosa multiflora
Source: RmultifloraCyc enzyme list, placed on PMN pathways by enzyme name (computationally predicted pathway/genome database)

Identifier: PWY-5114
Pathway class: Metabolite Interconversion; UDP-sugar Biosynthesis
Sub-pathways: UDP-α-D-galacturonate biosynthesis I (from UDP-D-glucuronate); UDP-α-D-xylose biosynthesis; UDP-β-L-arabinose biosynthesis I (from UDP-α-D-xylose); UDP-β-L-rhamnose biosynthesis
Linked pathways: UDP-α-D-galacturonate -> UDP-α-D-galacturonate biosynthesis II (from D-galacturonate); UDP-β-L-arabinopyranose -> UDP-β-L-arabinose biosynthesis II (from β-L-arabinose)
Evidence in the reference record: computational

Summary (from the reference record of this pathway):
This super-pathway shows the interconnectivity of UDP-sugars in plants. For additional details on the various sugars, see the individual subpathways.

Reaction steps:
[UDP-β-L-rhamnose biosynthesis]
1. UDP-α-D-glucose => H2O + UDP-4-dehydro-6-deoxy-α-D-glucose (EC 4.2.1.76; UDP-GLUCOSE-46-DEHYDRATASE-RXN)
   enzyme: UDP-glucose 4,6-dehydratase, encoded by RMU_SC0000061.1_G000019, RMU_SC0032179.1_G000002, RMU_SC0004373.1_G000022
2. UDP-4-dehydro-6-deoxy-α-D-glucose <=> UDP-4-dehydro-β-L-rhamnose (EC 5.1.3; RXN-18332)
   enzyme: UDP-4-dehydro-6-deoxy-alpha-D-glucose 3,5-epimerase, encoded by RMU_SC0000061.1_G000019, RMU_SC0032179.1_G000002, RMU_SC0009191.1_G000005, RMU_SC0004373.1_G000022
3. UDP-4-dehydro-β-L-rhamnose + NADPH + H+ => UDP-β-L-rhamnose + NADP+ (EC 1.1.1; RXN-10740)
   enzyme: UDP-4-keto-rhamnose-4-keto-reductase, encoded by RMU_SC0000061.1_G000019, RMU_SC0032179.1_G000002, RMU_SC0009191.1_G000005, RMU_SC0004373.1_G000022
[UDP-α-D-glucuronate biosynthesis (from UDP-glucose)]
4. UDP-α-D-glucose + H2O + 2 NAD+ => UDP-α-D-glucuronate + 2 NADH + 3 H+ (EC 1.1.1.22; UGD-RXN)
   enzyme: UDP-glucose 6-dehydrogenase, encoded by RMU_SC0000014.1_G000040, RMU_SC0006646.1_G000010, RMU_SC0001211.1_G000083, RMU_SC0001817.1_G000008, RMU_SC0002200.1_G000046, RMU_SC0010917.1_G000019, RMU_CO8409269.1_G000001
[UDP-α-D-xylose biosynthesis]
5. UDP-α-D-glucuronate + H+ => UDP-α-D-xylose + CO2 (EC 4.1.1.35; UDP-GLUCURONATE-DECARBOXYLASE-RXN)
   enzyme: UDP-xylose synthase, encoded by RMU_SC0000028.1_G000026, RMU_SC0000029.1_G000042, RMU_SC0000031.1_G000037, RMU_SC0000202.1_G000030, RMU_SC0006139.1_G000003, RMU_SC0000830.1_G000041, RMU_SC0001617.1_G000005, RMU_SC0001793.1_G000026, RMU_SC0007802.1_G000009, RMU_SC0007876.1_G000002, RMU_SC0002321.1_G000009, RMU_SC0002724.1_G000023, RMU_SC0003306.1_G000005, RMU_CO8183428.1_G000001, RMU_SC0003454.1_G000017, RMU_SC0003500.1_G000032, RMU_SC0003500.1_G000033, RMU_SC0003941.1_G000011, RMU_CO8291503.1_G000001, RMU_SC0004602.1_G000046, RMU_SC0004849.1_G000008, RMU_SC0005126.1_G000004, RMU_SSC0000243.1_G000028, RMU_SSC0000250.1_G000016, RMU_SSC0000309.1_G000038
[UDP-D-apiose biosynthesis (from UDP-D-glucuronate)]
6. H+ + UDP-α-D-glucuronate => UDP-D-apiose + CO2 (EC 4.1.1; RXN-7770)
[UDP-α-D-galacturonate biosynthesis I (from UDP-D-glucuronate)]
7. UDP-α-D-glucuronate => UDP-α-D-galacturonate (EC 5.1.3.6; UDP-GLUCURONATE-4-EPIMERASE-RXN)
   enzyme: UDP-glucuronate 4-epimerase, encoded by RMU_SC0026643.1_G000001, RMU_SC0031046.1_G000001, RMU_SC0031047.1_G000001, RMU_SC0001744.1_G000052, RMU_SC0002360.1_G000016, RMU_SC0008583.1_G000001, RMU_SC0003674.1_G000001, RMU_SC0003725.1_G000013, RMU_SC0005220.1_G000011, RMU_SSC0000255.1_G000051
[UDP-β-L-arabinose biosynthesis I (from UDP-α-D-xylose)]
8. UDP-α-D-xylose <=> UDP-β-L-arabinopyranose (EC 5.1.3.5; UDP-ARABINOSE-4-EPIMERASE-RXN)
   enzyme: UDP-xylose 4-epimerase, encoded by RMU_CO8491327.1_G000001, RMU_SC0016854.1_G000005, RMU_SC0005702.1_G000001, RMU_SC0022928.1_G000001, RMU_CO8102626.1_G000001, RMU_CO8107064.1_G000001, RMU_SC0003887.1_G000012, RMU_SC0003887.1_G000013, RMU_SC0011919.1_G000008

Genes (55): RMU_SC0000061.1_G000019, RMU_SC0032179.1_G000002, RMU_SC0004373.1_G000022, RMU_SC0009191.1_G000005, RMU_SC0000014.1_G000040, RMU_SC0006646.1_G000010, RMU_SC0001211.1_G000083, RMU_SC0001817.1_G000008, RMU_SC0002200.1_G000046, RMU_SC0010917.1_G000019, RMU_CO8409269.1_G000001, RMU_SC0000028.1_G000026, RMU_SC0000029.1_G000042, RMU_SC0000031.1_G000037, RMU_SC0000202.1_G000030, RMU_SC0006139.1_G000003, RMU_SC0000830.1_G000041, RMU_SC0001617.1_G000005, RMU_SC0001793.1_G000026, RMU_SC0007802.1_G000009, RMU_SC0007876.1_G000002, RMU_SC0002321.1_G000009, RMU_SC0002724.1_G000023, RMU_SC0003306.1_G000005, RMU_CO8183428.1_G000001, RMU_SC0003454.1_G000017, RMU_SC0003500.1_G000032, RMU_SC0003500.1_G000033, RMU_SC0003941.1_G000011, RMU_CO8291503.1_G000001, RMU_SC0004602.1_G000046, RMU_SC0004849.1_G000008, RMU_SC0005126.1_G000004, RMU_SSC0000243.1_G000028, RMU_SSC0000250.1_G000016, RMU_SSC0000309.1_G000038, RMU_SC0026643.1_G000001, RMU_SC0031046.1_G000001, RMU_SC0031047.1_G000001, RMU_SC0001744.1_G000052, RMU_SC0002360.1_G000016, RMU_SC0008583.1_G000001, RMU_SC0003674.1_G000001, RMU_SC0003725.1_G000013, RMU_SC0005220.1_G000011, RMU_SSC0000255.1_G000051, RMU_CO8491327.1_G000001, RMU_SC0016854.1_G000005, RMU_SC0005702.1_G000001, RMU_SC0022928.1_G000001, RMU_CO8102626.1_G000001, RMU_CO8107064.1_G000001, RMU_SC0003887.1_G000012, RMU_SC0003887.1_G000013, RMU_SC0011919.1_G000008
